# Tyrosine metabolism - Owenweeksia hongkongensis
KEGG pathway oho00350
Organism: Owenweeksia hongkongensis (Prokaryotes > Bacteria > Bacteroidota > Owenweeksia)
Projected from a reference pathway through KEGG orthologs, so not all of it need apply to this organism.
Class: Metabolism > Amino acid metabolism

[Tyrosine degradation, tyrosine => homogentisate (module M00044, partly present)]
Step 1: L-Tyrosine <=> 3-(4-Hydroxyphenyl)pyruvate. L-Tyrosine + 2-Oxoglutarate <=> 3-(4-Hydroxyphenyl)pyruvate + L-Glutamate (R00734, EC 2.6.1.1, 2.6.1.9). Catalysed by aspartate aminotransferase: Oweho_0353, Oweho_1038, Oweho_1503; histidinol-phosphate aminotransferase: Oweho_3494.
Step 2: 3-(4-Hydroxyphenyl)pyruvate => Homogentisate. 3-(4-Hydroxyphenyl)pyruvate + Oxygen <=> Homogentisate + CO2 (R02521, EC 1.13.11.27). Catalysed by 4-hydroxyphenylpyruvate dioxygenase: Oweho_2014.
Step 3: Homogentisate => 4-Maleylacetoacetate. Homogentisate + Oxygen <=> 4-Maleylacetoacetate (R02519, EC 1.13.11.5). Catalysed by homogentisate 1,2-dioxygenase: Oweho_2010.
Step 4: 4-Maleylacetoacetate => 4-Fumarylacetoacetate. Reaction R03181. No gene is listed for this step.
Step 5: 4-Fumarylacetoacetate => Acetoacetate + Fumarate. Acetoacetate + Fumarate <=> 4-Fumarylacetoacetate + H2O (R01364, EC 3.7.1.2). Catalysed by fumarylacetoacetase: Oweho_0924.

[Further reactions]
L-Tyrosine => Tyramine. L-Tyrosine <=> Tyramine + CO2 (R00736, EC 4.1.1.25). Catalysed by tyrosine decarboxylase / aspartate 1-decarboxylase: Oweho_0805.
Succinate semialdehyde => Succinate. Succinate semialdehyde + NAD+ + H2O <=> Succinate + NADH + H+ (R00713, EC 1.2.1.16). Catalysed by succinate-semialdehyde dehydrogenase / glutarate-semialdehyde dehydrogenase: Oweho_1244.
Succinate semialdehyde => Succinate. Succinate semialdehyde + NADP+ + H2O <=> Succinate + NADPH + H+ (R00714, EC 1.2.1.16, 1.2.1.79). Catalysed by succinate-semialdehyde dehydrogenase / glutarate-semialdehyde dehydrogenase: Oweho_1244.
